MapMan bin: Cell division > DNA replication > organelle machinery > genome stability maintenance > recombinase (RecA)
Species: Zea mays
Database: MapMan bin assignment (MapMan store resource 537)
Identifier: 13.1.6.8.1
Parent bin: Cell division > DNA replication > organelle machinery > genome stability maintenance

Genes assigned to this bin (5):
LOC100191367, LOC100276540, LOC100282426, LOC100384162, Zm00001d042348
